Path2Models BMID000000141976: genome-scale metabolic model of Streptomyces flavogriseus (strain ATCC 33331 / DSM 40990 / IAF-45CD)
Generated automatically from KEGG and MetaCyc with the SuBliMinaL Toolbox for the Path2Models project (PMID 24180668). The file also holds 2192 placeholder transport steps without genes, one for each metabolite, which are not listed.

The model has 2188 reactions, 4324 metabolites and 2052 genes. Metabolites by compartment: intracellular 2146, extracellular 2145, biomass 33.
The model assigns no subsystems; reactions are grouped by the KEGG pathway of their KEGG reaction, so a group may be only a fragment of its pathway. Arrows are two-way because the pipeline did not curate directions.

Subsystems (reactions, genes):
- Reactions with no subsystem: 864, 819
- Purine metabolism: 100, 158
- Pyrimidine metabolism: 80, 82
- Arginine and proline metabolism: 59, 124
- Porphyrin and chlorophyll metabolism: 57, 60
- Glycolysis / Gluconeogenesis: 45, 116
- Amino sugar and nucleotide sugar metabolism: 45, 79
- Pyruvate metabolism: 40, 91
- Glycine, serine and threonine metabolism: 39, 94
- Fatty acid biosynthesis: 38, 25
- Methane metabolism: 36, 94
- Carbon fixation pathways in prokaryotes: 35, 99
- Glyoxylate and dicarboxylate metabolism: 33, 77
- Cysteine and methionine metabolism: 32, 54
- Alanine, aspartate and glutamate metabolism: 31, 71
- Fatty acid degradation: 30, 74
- Starch and sucrose metabolism: 29, 52
- Phenylalanine, tyrosine and tryptophan biosynthesis: 29, 40
- Pentose phosphate pathway: 27, 56
- Citrate cycle (TCA cycle): 26, 51
- Aminoacyl-tRNA biosynthesis: 26, 54
- Butanoate metabolism: 25, 70
- Galactose metabolism: 24, 37
- Valine, leucine and isoleucine degradation: 24, 44
- Valine, leucine and isoleucine biosynthesis: 24, 30
- Fructose and mannose metabolism: 23, 37
- Pantothenate and CoA biosynthesis: 23, 46
- Carbon fixation in photosynthetic organisms: 22, 43
- One carbon pool by folate: 22, 27
- Phenylalanine metabolism: 22, 67
- Fatty acid elongation: 21, 32
- Propanoate metabolism: 20, 47
- Lysine biosynthesis: 20, 47
- Glycerophospholipid metabolism: 20, 34
- Nicotinate and nicotinamide metabolism: 20, 30
- Terpenoid backbone biosynthesis: 19, 37
- Folate biosynthesis: 19, 20
- Nitrogen metabolism: 18, 37
- Histidine metabolism: 18, 30
- Glutathione metabolism: 17, 28
- Tyrosine metabolism: 17, 34
- Vitamin B6 metabolism: 17, 14
- Tryptophan metabolism: 16, 43
- Ubiquinone and other terpenoid-quinone biosynthesis: 16, 15
- Peptidoglycan biosynthesis: 16, 23
- Streptomycin biosynthesis: 16, 16
- Inositol phosphate metabolism: 15, 23
- Sulfur metabolism: 15, 26
- Aminobenzoate degradation: 14, 32
- Biotin metabolism: 14, 17
- Biosynthesis of unsaturated fatty acids: 13, 25
- Carotenoid biosynthesis: 13, 8
- Benzoate degradation: 12, 50
- Glycerolipid metabolism: 12, 24
- Riboflavin metabolism: 12, 20
- beta-Alanine metabolism: 11, 23
- Thiamine metabolism: 11, 13
- Lysine degradation: 10, 37
- Taurine and hypotaurine metabolism: 10, 24
- Cyanoamino acid metabolism: 10, 29
- alpha-Linolenic acid metabolism: 10, 22
- Selenocompound metabolism: 9, 13
- Pentose and glucuronate interconversions: 8, 13
- Xylene degradation: 8, 20
- Sesquiterpenoid and triterpenoid biosynthesis: 8, 5
- Clavulanic acid biosynthesis: 8, 5
- Steroid degradation: 8, 2
- Ascorbate and aldarate metabolism: 7, 5
- D-Glutamine and D-glutamate metabolism: 7, 31
- C5-Branched dibasic acid metabolism: 7, 13
- Styrene degradation: 7, 12
- Dioxin degradation: 6, 19
- Lipoic acid metabolism: 6, 3
- Biosynthesis of type II polyketide backbone: 6, 5
- Chloroalkane and chloroalkene degradation: 5, 7
- Atrazine degradation: 4, 14
- Geraniol degradation: 4, 4
- Caprolactam degradation: 4, 15
- Chlorocyclohexane and chlorobenzene degradation: 4, 6
- Arachidonic acid metabolism: 4, 6
- Toluene degradation: 4, 16
- Nitrotoluene degradation: 4, 3
- Biosynthesis of type II polyketide products: 4, 7
- Retinol metabolism: 4, 8
- Glycosaminoglycan degradation: 4, 5
- Synthesis and degradation of ketone bodies: 3, 9
- Glucosinolate biosynthesis: 3, 6
- Isoquinoline alkaloid biosynthesis: 3, 3
- Tropane, piperidine and pyridine alkaloid biosynthesis: 3, 2
- Butirosin and neomycin biosynthesis: 3, 15
- Sphingolipid metabolism: 3, 2
- Primary bile acid biosynthesis: 3, 2
- Phenylpropanoid biosynthesis: 3, 12
- Steroid biosynthesis: 3, 3
- Penicillin and cephalosporin biosynthesis: 2, 6
- Novobiocin biosynthesis: 2, 4
- D-Alanine metabolism: 2, 8
- Naphthalene degradation: 2, 2
- Limonene and pinene degradation: 2, 3
- Ether lipid metabolism: 2, 2
- Glycosphingolipid biosynthesis - ganglio series: 2, 3
- Linoleic acid metabolism: 2, 3
- Betalain biosynthesis: 2, 1
- Monoterpenoid biosynthesis: 2, 0
- Biosynthesis of 12-, 14- and 16-membered macrolides: 2, 0
- Benzoxazinoid biosynthesis: 1, 3
- Tetracycline biosynthesis: 1, 3
- Aflatoxin biosynthesis: 1, 3
- Zeatin biosynthesis: 1, 1
- Lipopolysaccharide biosynthesis: 1, 1
- N-Glycan biosynthesis: 1, 1
- Ethylbenzene degradation: 1, 1
- Phosphonate and phosphinate metabolism: 1, 1
- Biosynthesis of ansamycins: 1, 6
- Caffeine metabolism: 1, 1
- Flavonoid biosynthesis: 1, 2
- Stilbenoid, diarylheptanoid and gingerol biosynthesis: 1, 2

Biomass reaction BIOMASS_REACTION: glycine + L-tyrosine zwitterion + L-aspartate(1-) + L-lysinium(1+) + L-threonine zwitterion + L-isoleucine zwitterion + L-leucine zwitterion + L-valine zwitterion + L-argininium(1+) + L-asparagine zwitterion + glutamate(1-) + L-glutamine zwitterion + L-proline + L-histidine zwitterion + L-alanine zwitterion + L-serine + L-cysteine zwitterion + L-methionine zwitterion + L-phenylalanine + L-tryptophan zwitterion + AMP + GMP(3-) + CMP + UMP(2-) + dAMP + dGMP(2-) + dCMP(2-) + dTMP + glycogen + ATP => ADP + phosphate + biomass